One subsystem of Gut microbiome atlas model msp_0141, a genome-scale metabolic model of Blautia massiliensis (metagenomic species pangenome msp_0141): 4 reactions.
The model file names no subsystems; reactions are grouped by the subsystem or pathway that their identifiers have in BiGG, VMH, KEGG or MetaCyc, so a group may be only a fragment of its pathway.

1. Taurocholate amidohydrolase, EC 3.5.1.24
   H2O + Taurocholate <=> Taurine + Cholate  (cytosol)

2. chenodeoxycholoyltaurine amidohydrolase, EC 3.5.1.24, 3.5.1.74
   H2O + Taurochenodeoxycholate <=> Taurine + Chenodiol  (cytosol)

3. Glycochenodeoxycholate amidohydrolase, EC 3.5.1.24
   H2O + Glycochenodeoxycholate <=> Glycine + Chenodiol  (cytosol)

4. Glycocholate amidohydrolase, EC 3.5.1.24
   H2O + Glycocholate <=> Glycine + Cholate  (cytosol)

Subsystem: Primary bile acid biosynthesis